One subsystem of AGORA2 Bifidobacterium dentium Bd1, a genome-scale metabolic model of Bifidobacterium dentium Bd1, version 2.01: 15 reactions and 12 genes.

1. N-Acetylglucosamine 2-Epimerase, EC 5.1.3.8
   N-acetyl-D-glucosamine ⇌ N-acetyl-D-mannosamine  (cytosol)
   Genes: BDP_RS07400

2. N-acetylneuraminate synthase, EC 2.5.1.56, 4.1.3.19
   N-acetyl-D-mannosamine + Water + Phosphoenolpyruvate → N-acetylneuraminate + hydrogenphosphate  (cytosol)
   Genes: WP_003840833.1

3. Acetyl-CoA:N-acetylneuraminate 4-O-acetyltransferase
   Acetyl-CoA + N-acetylneuraminate ⇌ N-Acetyl-4-O-acetylneuraminate + Coenzyme A  (cytosol)
   Genes: WP_003836948.1

4. N-Acetylneuraminate 9-Phosphate Pyruvate-Lyase (Pyruvate-Phosphorylating), EC 2.5.1.57
   N-acetyl-D-mannosamine 6-phosphate(2-) + Water + Phosphoenolpyruvate → N-Acetylneuraminate 9-phosphate + hydrogenphosphate  (cytosol)
   Genes: WP_003840833.1

5. N-Acetylglucosamine-6-Phosphate Deacetylase, EC 3.5.1.25
   N-acetyl-D-glucosamine 6-phosphate(2-) + Water → Acetate + D-Glucosamine 6-phosphate  (cytosol)
   Genes: WP_033489386.1 or BDP_RS09890

6. UDPglucosamine 4-epimerase
   UDP-glucosamine ⇌ UDP-galactosamine  (cytosol)
   Genes: BDP_RS02590

7. Glutamine-Fructose-6-Phosphate Transaminase, EC 2.6.1.16
   D-Fructose 6-phosphate + L-glutamine → D-Glucosamine 6-phosphate + L-glutamate  (cytosol)
   Genes: 401473.3.622.peg

8. hexokinase (D-galactosamine:ATP)
   ATP + D-Galactosamine → ADP + D-galactosamine-6-phosphate  (cytosol)

9. Galactosamine-6-phosphate deaminase
   D-galactosamine-6-phosphate + Water → Ammonium + D-Tagatose 6-phosphate  (cytosol)

10. UDP-N-Acetylglucosamine Diphosphorylase, EC 2.7.7.23
   N-Acetyl-D-glucosamine 1-phosphate + proton + UTP → Diphosphate + UDP-N-acetyl-alpha-D-glucosamine(2-)  (cytosol)
   Genes: 401473.3.1173_5_4.peg

11. UDP-N-acetylglucosamine 2-epimerase, EC 5.1.3.14
   UDP-N-acetyl-alpha-D-glucosamine(2-) ⇌ UDP-N-acetyl-D-mannosamine  (cytosol)

12. beta-1,4-N-acetylmannosaminyltransferase, EC 2.4.1.187
   UDP-N-acetyl-D-mannosamine + Undecaprenyl diphospho N-acetyl-glucosamine ⇌ N-Acetyl-beta-D-mannosaminyl-1,4-N-acetyl-D- glucosaminyldiphosphoundecaprenol + proton + UDP  (cytosol)

13. UDP-N-Acetylglucosamine 4-Epimerase, EC 5.1.3.7
   UDP-N-acetyl-alpha-D-glucosamine(2-) ⇌ UDP-N-acetyl-D-galactosamine(2-)  (cytosol)
   Genes: BDP_RS02590

14. UDP-N-acetylglucosamine 1-carboxyvinyltransferase (EC 2.5.1.7)
   Phosphoenolpyruvate + UDP-N-acetyl-alpha-D-glucosamine(2-) ⇌ hydrogenphosphate + UDP-N-acetyl-3-O-(1-carboxyvinyl)-D-glucosamine  (cytosol)
   Genes: WP_003837642.1 or BDP_RS01330

15. UDPgalactopyranose mutase, EC 5.4.99.9
   UDP-D-galactose(2-) → UDP-D-galacto-1,4-furanose  (cytosol)
   Genes: WP_012901825.1 or BDP_RS01185

Subsystem: Aminosugar metabolism